Methane metabolism - Cohnella herbarum
KEGG pathway cheb00680
Organism: Cohnella herbarum (Prokaryotes > Bacteria > Bacilli > Cohnella)
Projected from a reference pathway through KEGG orthologs, so not all of it need apply to this organism.
Class: Metabolism > Energy metabolism

Formaldehyde assimilation, ribulose monophosphate pathway (module M00345, complete in this genome)
1. D-Ribulose 5-phosphate + Formaldehyde <=> D-arabino-Hex-3-ulose 6-phosphate (R05338, EC 4.1.2.43). Catalysed by 3-hexulose-6-phosphate synthase: hxlA (HH215_35310).
2. D-arabino-Hex-3-ulose 6-phosphate <=> D-Fructose 6-phosphate (R05339, EC 5.3.1.27). Catalysed by 6-phospho-3-hexuloisomerase: hxlB (HH215_35315).
3. D-Fructose 6-phosphate => D-Fructose 1,6-bisphosphate. ATP + D-Fructose 6-phosphate <=> ADP + D-Fructose 1,6-bisphosphate (R00756, EC 2.7.1.11). Catalysed by 6-phosphofructokinase 1: pfkA (HH215_00710).
4. D-Fructose 1,6-bisphosphate <=> D-Glyceraldehyde 3-phosphate. D-Fructose 1,6-bisphosphate <=> Glycerone phosphate + D-Glyceraldehyde 3-phosphate (R01068, EC 4.1.2.13). Catalysed by fructose-bisphosphate aldolase, class II: fba (HH215_25550), HH215_30885, HH215_31560.

Serine biosynthesis, glycerate-3P => serine (module M00020, complete in this genome)
1. 3-Phospho-D-glycerate => 3-Phosphonooxypyruvate. 3-Phospho-D-glycerate + NAD+ <=> 3-Phosphonooxypyruvate + NADH + H+ (R01513, EC 1.1.1.95). Catalysed by D-3-phosphoglycerate dehydrogenase / 2-oxoglutarate reductase: HH215_01465, HH215_02225, HH215_03755, HH215_18280.
2. 3-Phosphonooxypyruvate => O-Phospho-L-serine. O-Phospho-L-serine + 2-Oxoglutarate <=> 3-Phosphonooxypyruvate + L-Glutamate (R04173, EC 2.6.1.52). Catalysed by phosphoserine aminotransferase: serC (HH215_33580).
3. O-Phospho-L-serine => L-Serine. O-Phospho-L-serine + H2O <=> L-Serine + Orthophosphate (R00582, EC 3.1.3.3). Catalysed by phosphoserine phosphatase: HH215_04600.

Further reactions
Glycine => L-Serine. 5,10-Methylenetetrahydrofolate + Glycine + H2O <=> Tetrahydrofolate + L-Serine (R00945, EC 2.1.2.1). Catalysed by glycine hydroxymethyltransferase: HH215_20470.
2-Phospho-D-glycerate <=> Phosphoenolpyruvate. 2-Phospho-D-glycerate <=> Phosphoenolpyruvate + H2O (R00658, EC 4.2.1.11). Catalysed by enolase 1/2/3: eno (HH215_25840).
Phosphoenolpyruvate => Oxaloacetate. Orthophosphate + Oxaloacetate <=> H2O + Phosphoenolpyruvate + CO2 (R00345, EC 4.1.1.31). Catalysed by phosphoenolpyruvate carboxylase: ppc (HH215_18905).
Oxaloacetate => (S)-Malate. (S)-Malate + NAD+ <=> Oxaloacetate + NADH + H+ (R00342, EC 1.1.1.37). Catalysed by malate dehydrogenase: mdh (HH215_12710).
Acetate <=> Acetyl phosphate. ATP + Acetate <=> ADP + Acetyl phosphate (R00315, EC 2.7.2.1). Catalysed by acetate kinase: HH215_04200.
Acetate <=> Acetyl-CoA. ATP + Acetate + CoA <=> AMP + Diphosphate + Acetyl-CoA (R00235, EC 6.2.1.1). Catalysed by acetyl-CoA synthetase: acsA (HH215_10160).
Phosphoenolpyruvate => (2R)-O-Phospho-3-sulfolactate. (2R)-O-Phospho-3-sulfolactate <=> Sulfite + Phosphoenolpyruvate (R07476, EC 4.4.1.19). Catalysed by phosphosulfolactate synthase: HH215_03195.
(2R)-3-Sulfolactate => 3-Sulfopyruvate. (2R)-3-Sulfolactate + NAD+ <=> 3-Sulfopyruvate + NADH + H+ (R07136, EC 1.1.1.37). Catalysed by malate dehydrogenase: mdh.
D-Fructose 1,6-bisphosphate => D-Fructose 6-phosphate. D-Fructose 1,6-bisphosphate + H2O <=> D-Fructose 6-phosphate + Orthophosphate (R00762, EC 3.1.3.11). Catalysed by fructose-1,6-bisphosphatase II: glpX (HH215_05020).
L-Serine => 5,10-Methylenetetrahydromethanopterin. L-Serine + 5,6,7,8-Tetrahydromethanopterin <=> 5,10-Methylenetetrahydromethanopterin + Glycine + H2O (R09099, EC 2.1.2.1). Catalysed by glycine hydroxymethyltransferase: HH215_20470.
2-Phospho-D-glycerate <=> 3-Phospho-D-glycerate (R01518, EC 5.4.2.11, 5.4.2.12). Catalysed by 2,3-bisphosphoglycerate-dependent phosphoglycerate mutase: HH215_08725; 2,3-bisphosphoglycerate-independent phosphoglycerate mutase: HH215_25835.
Acetyl-CoA => Pyruvate. 2 Reduced ferredoxin + Acetyl-CoA + CO2 + 2 H+ <=> 2 Oxidized ferredoxin + Pyruvate + CoA (R01196, EC 1.2.7.1). Catalysed by pyruvate ferredoxin oxidoreductase alpha subunit: HH215_04865; pyruvate ferredoxin oxidoreductase gamma subunit: HH215_04860.
Formaldehyde => Formate. Formaldehyde + NAD+ + H2O <=> Formate + NADH + H+ (R00604, EC 1.2.1.46). Catalysed by glutathione-independent formaldehyde dehydrogenase: fdhA (HH215_18355).
S-(Hydroxymethyl)glutathione => S-Formylglutathione. S-(Hydroxymethyl)glutathione + NAD+ <=> S-Formylglutathione + NADH + H+ (R06983, EC 1.1.1.284). Catalysed by S-(hydroxymethyl)glutathione dehydrogenase / alcohol dehydrogenase: HH215_13050, HH215_33980, HH215_35345.

Modules complete in this genome
Serine biosynthesis, glycerate-3P => serine (M00020)
Formaldehyde assimilation, ribulose monophosphate pathway (M00345)
